A KEGG organism pathway
Organism: Streptomyces coralus (Prokaryotes > Bacteria > Actinomycetota > Streptomyces)
Projected from a reference pathway through KEGG orthologs, so not all of it need apply to this organism.

[Reaction sequence 1]
1) alpha-D-Glucose => alpha-D-Glucose 6-phosphate. ATP + alpha-D-Glucose <=> ADP + alpha-D-Glucose 6-phosphate (R01786, EC 2.7.1.2). Catalysed by glucokinase: QU709_07485, QU709_08820, QU709_23290, QU709_32150, QU709_39905. Alternatively: Polyphosphate + alpha-D-Glucose <=> Polyphosphate + alpha-D-Glucose 6-phosphate (R02189, EC 2.7.1.63). Catalysed by polyphosphate glucokinase: QU709_14315.
2) alpha-D-Glucose 6-phosphate <=> D-Fructose 6-phosphate (R13199, EC 5.3.1.9). Catalysed by glucose-6-phosphate isomerase: pgi (QU709_05905), pgi (QU709_33330).
3) D-Fructose 6-phosphate => D-Fructose 1,6-bisphosphate. ATP + D-Fructose 6-phosphate <=> ADP + D-Fructose 1,6-bisphosphate (R00756, EC 2.7.1.11). Catalysed by ATP-dependent phosphofructokinase / diphosphate-dependent phosphofructokinase: QU709_12450, QU709_32185, QU709_37835.
4) D-Fructose 1,6-bisphosphate <=> Glycerone phosphate + D-Glyceraldehyde 3-phosphate (R01068, EC 4.1.2.13). Catalysed by fructose-bisphosphate aldolase, class II: fbaA (QU709_19130), QU709_41165.
5) Glycerone phosphate <=> D-Glyceraldehyde 3-phosphate. D-Glyceraldehyde 3-phosphate <=> Glycerone phosphate (R01015, EC 5.3.1.1). Catalysed by triosephosphate isomerase (TIM): tpiA (QU709_33310).
6) D-Glyceraldehyde 3-phosphate <=> 3-Phospho-D-glyceroyl phosphate. D-Glyceraldehyde 3-phosphate + Orthophosphate + NAD+ <=> 3-Phospho-D-glyceroyl phosphate + NADH + H+ (R01061, EC 1.2.1.12). Catalysed by glyceraldehyde 3-phosphate dehydrogenase (phosphorylating): gap (QU709_33300), QU709_41560.
7) 3-Phospho-D-glyceroyl phosphate <=> 3-Phospho-D-glycerate. ATP + 3-Phospho-D-glycerate <=> ADP + 3-Phospho-D-glyceroyl phosphate (R01512, EC 2.7.2.3). Catalysed by phosphoglycerate kinase: QU709_33305.
8) 3-Phospho-D-glycerate <=> 2-Phospho-D-glycerate. 2-Phospho-D-glycerate <=> 3-Phospho-D-glycerate (R01518, EC 5.4.2.11). Catalysed by 2,3-bisphosphoglycerate-dependent phosphoglycerate mutase: QU709_23065.
9) 2-Phospho-D-glycerate <=> Phosphoenolpyruvate. 2-Phospho-D-glycerate <=> Phosphoenolpyruvate + H2O (R00658, EC 4.2.1.11). Catalysed by enolase 1/2/3: eno (QU709_01600), eno (QU709_25385), eno (QU709_45170).
10) Phosphoenolpyruvate => Pyruvate. ATP + Pyruvate <=> ADP + Phosphoenolpyruvate (R00200, EC 2.7.1.40). Catalysed by pyruvate kinase: pyk (QU709_12465), pyk (QU709_32805).

[Reaction sequence 2]
1) Oxaloacetate => Phosphoenolpyruvate. GTP + Oxaloacetate <=> GDP + Phosphoenolpyruvate + CO2 (R00431, EC 4.1.1.32). Catalysed by phosphoenolpyruvate carboxykinase (GTP): QU709_14815. Alternatively: ITP + Oxaloacetate <=> IDP + Phosphoenolpyruvate + CO2 (R00726, EC 4.1.1.32). Catalysed by phosphoenolpyruvate carboxykinase (GTP): QU709_14815.
2) Phosphoenolpyruvate <=> 2-Phospho-D-glycerate. Reaction R00658 (eno), as in step 9 of reaction sequence 1.
3) 2-Phospho-D-glycerate <=> 3-Phospho-D-glycerate. Reaction R01518 (QU709_23065), as in step 8 of reaction sequence 1.
4) 3-Phospho-D-glycerate <=> 3-Phospho-D-glyceroyl phosphate. Reaction R01512 (QU709_33305), as in step 7 of reaction sequence 1.
5) 3-Phospho-D-glyceroyl phosphate <=> D-Glyceraldehyde 3-phosphate. Reaction R01061 (gap, QU709_41560), as in step 6 of reaction sequence 1.
6) D-Glyceraldehyde 3-phosphate <=> Glycerone phosphate. Reaction R01015 (tpiA), as in step 5 of reaction sequence 1.
7) Glycerone phosphate + D-Glyceraldehyde 3-phosphate <=> D-Fructose 1,6-bisphosphate. Reaction R01068 (fbaA, QU709_41165), as in step 4 of reaction sequence 1.
8) D-Fructose 1,6-bisphosphate => D-Fructose 6-phosphate. D-Fructose 1,6-bisphosphate + H2O <=> D-Fructose 6-phosphate + Orthophosphate (R00762, EC 3.1.3.11). Catalysed by fructose-1,6-bisphosphatase II: glpX (QU709_14350).

[Reaction sequence 3]
1) Pyruvate + Thiamin diphosphate => 2-(alpha-Hydroxyethyl)thiamine diphosphate. Pyruvate + Thiamin diphosphate <=> 2-(alpha-Hydroxyethyl)thiamine diphosphate + CO2 (R00014, EC 1.2.4.1). Catalysed by pyruvate dehydrogenase E1 component: aceE (QU709_30580), aceE (QU709_31835).
2) 2-(alpha-Hydroxyethyl)thiamine diphosphate + Enzyme N6-(lipoyl)lysine <=> [Dihydrolipoyllysine-residue acetyltransferase] S-acetyldihydrolipoyllysine + Thiamin diphosphate (R03270, EC 1.2.4.1). Catalysed by pyruvate dehydrogenase E1 component: aceE.
3) [Dihydrolipoyllysine-residue acetyltransferase] S-acetyldihydrolipoyllysine <=> Acetyl-CoA + Enzyme N6-(dihydrolipoyl)lysine. Acetyl-CoA + Enzyme N6-(dihydrolipoyl)lysine <=> CoA + [Dihydrolipoyllysine-residue acetyltransferase] S-acetyldihydrolipoyllysine (R02569, EC 2.3.1.12). Catalysed by pyruvate dehydrogenase E2 component (dihydrolipoyllysine-residue acetyltransferase): sucB (QU709_31850).
Alternative to steps 1-3: Pyruvate => Acetyl-CoA. Pyruvate + CoA + NAD+ <=> Acetyl-CoA + CO2 + NADH + H+ (R00209, EC 1.2.1.104). Catalysed by pyruvate dehydrogenase E1 component: aceE; dihydrolipoyl dehydrogenase: lpdA (QU709_03200), lpdA (QU709_31855), lpdA (QU709_42595); pyruvate dehydrogenase E2 component (dihydrolipoyllysine-residue acetyltransferase): sucB. Alternatively: 2 Reduced ferredoxin + Acetyl-CoA + CO2 + 2 H+ <=> 2 Oxidized ferredoxin + Pyruvate + CoA (R01196, EC 1.2.7.11). Catalysed by 2-oxoglutarate/2-oxoacid ferredoxin oxidoreductase subunit alpha: QU709_16885; 2-oxoglutarate/2-oxoacid ferredoxin oxidoreductase subunit beta: QU709_16890.
4) Enzyme N6-(dihydrolipoyl)lysine <=> Enzyme N6-(lipoyl)lysine. Enzyme N6-(dihydrolipoyl)lysine + NAD+ <=> Enzyme N6-(lipoyl)lysine + NADH + H+ (R07618, EC 1.8.1.4). Catalysed by dihydrolipoyl dehydrogenase: lpdA.

[Further reactions]
alpha-D-Glucose <=> beta-D-Glucose (R01602, EC 5.1.3.3). Catalysed by aldose 1-epimerase: QU709_19140, QU709_30370, QU709_30475.
beta-D-Glucose => beta-D-Glucose 6-phosphate. ATP + beta-D-Glucose <=> ADP + beta-D-Glucose 6-phosphate (R01600, EC 2.7.1.2). Catalysed by glucokinase: QU709_07485, QU709_08820, QU709_23290, QU709_32150, QU709_39905.
beta-D-Glucose => beta-D-Glucose 6-phosphate. Polyphosphate + beta-D-Glucose <=> Polyphosphate + beta-D-Glucose 6-phosphate (R02187, EC 2.7.1.63). Catalysed by polyphosphate glucokinase: QU709_14315.
alpha-D-Glucose 6-phosphate <=> beta-D-Glucose 6-phosphate (R02739, EC 5.3.1.9). Catalysed by glucose-6-phosphate isomerase: pgi.
alpha-D-Glucose 6-phosphate <=> beta-D-Fructose 6-phosphate (R02740, EC 5.3.1.9). Catalysed by glucose-6-phosphate isomerase: pgi.
D-Fructose 6-phosphate <=> D-Fructose 1,6-bisphosphate. Diphosphate + D-Fructose 6-phosphate <=> Orthophosphate + D-Fructose 1,6-bisphosphate (R00764, EC 2.7.1.90). Catalysed by ATP-dependent phosphofructokinase / diphosphate-dependent phosphofructokinase: QU709_12450, QU709_32185, QU709_37835.
Pyruvate <=> Phosphoenolpyruvate. ATP + Pyruvate + Orthophosphate <=> AMP + Phosphoenolpyruvate + Diphosphate (R00206, EC 2.7.9.1). Catalysed by pyruvate, orthophosphate dikinase: ppdK (QU709_29060).
Acetyl-CoA => Acetate. ATP + Acetate + CoA <=> ADP + Acetyl-CoA + Orthophosphate (R00229, EC 6.2.1.13). Catalysed by acetate---CoA ligase (ADP-forming): QU709_23990.
Acetate => Acetyl-CoA. ATP + Acetate + CoA <=> AMP + Diphosphate + Acetyl-CoA (R00235, EC 6.2.1.1). Catalysed by acetyl-CoA synthetase: QU709_03135, QU709_03760, QU709_07720, acs (QU709_18640).
Acetaldehyde <=> Acetate. Acetaldehyde + NAD+ + H2O <=> Acetate + NADH + H+ (R00710, EC 1.2.1.3). Catalysed by aldehyde dehydrogenase (NAD+): QU709_05235, QU709_15190, QU709_18265, QU709_30915, QU709_34885, QU709_37620, QU709_43010, QU709_44495, QU709_45430.
Acetaldehyde <=> Acetate. Acetaldehyde + NADP+ + H2O <=> Acetate + NADPH + H+ (R00711, EC 1.2.1.-). Catalysed by aldehyde dehydrogenase: QU709_38095.
Ethanol <=> Acetaldehyde. Ethanol + NADP+ <=> Acetaldehyde + NADPH + H+ (R00746, EC 1.1.1.2). Catalysed by alcohol dehydrogenase (NADP+): QU709_14995.
Ethanol <=> Acetaldehyde. Ethanol + NAD+ <=> Acetaldehyde + NADH + H+ (R00754, EC 1.1.1.1). Catalysed by S-(hydroxymethyl)glutathione dehydrogenase / alcohol dehydrogenase: QU709_31060, QU709_34890; alcohol dehydrogenase, propanol-preferring: QU709_43175.
D-Glucose => alpha-D-Glucose 6-phosphate. Protein N(pi)-phospho-L-histidine + D-Glucose <=> Protein histidine + alpha-D-Glucose 6-phosphate (R02738, EC 2.7.1.199). Catalysed by sugar PTS system EIIA component: QU709_36815.
Salicin => Salicin 6-phosphate. Protein N(pi)-phospho-L-histidine + Salicin <=> Protein histidine + Salicin 6-phosphate (R04394, EC 2.7.1.-). Catalysed by sugar PTS system EIIA component: QU709_36815.
Salicin 6-phosphate => beta-D-Glucose 6-phosphate. Salicin 6-phosphate + H2O <=> Salicyl alcohol + beta-D-Glucose 6-phosphate (R05134, EC 3.2.1.86). Catalysed by 6-phospho-beta-glucosidase: QU709_05770, QU709_27900.
Arbutin => Arbutin 6-phosphate. Protein N(pi)-phospho-L-histidine + Arbutin <=> Protein histidine + Arbutin 6-phosphate (R05132, EC 2.7.1.-). Catalysed by sugar PTS system EIIA component: QU709_36815.
Arbutin 6-phosphate => beta-D-Glucose 6-phosphate. Arbutin 6-phosphate + H2O <=> Hydroquinone + beta-D-Glucose 6-phosphate (R05133, EC 3.2.1.86). Catalysed by 6-phospho-beta-glucosidase: QU709_05770, QU709_27900.

This pathway is Glycolysis / Gluconeogenesis - Streptomyces coralus.
KEGG pathway scoa00010
Class: Metabolism > Carbohydrate metabolism

[Modules complete in this genome]
Glycolysis, core module involving three-carbon compounds (M00002)
Gluconeogenesis, oxaloacetate => fructose-6P (M00003)
Glycolysis (Embden-Meyerhof pathway), glucose => pyruvate (M00001)
Pyruvate oxidation, pyruvate => acetyl-CoA (M00307)
